One subsystem of Gut microbiome atlas model msp_1485, a genome-scale metabolic model of unclassified Christensenellaceae-Catabacteriaceae (metagenomic species pangenome msp_1485): 8 reactions.
The model file names no subsystems; reactions are grouped by the subsystem or pathway that their identifiers have in BiGG, VMH, KEGG or MetaCyc, so a group may be only a fragment of its pathway.

1. (S)-Malate:NADP+ oxidoreductase(oxaloacetate-decarboxylating), EC 1.1.1.38, 1.1.1.39, 1.1.1.40, 4.1.1.3
   NAD + L-Malate <-> NADH + CO2 + Pyruvate  (cytosol)

2. Pyruvate:oxygen 2-oxidoreductase (phosphorylating), EC 1.2.3.3
   O2 + Phosphate + Pyruvate + 2 H+ -> CO2 + H2O2 + Acetylphosphate  (cytosol)

3. Acetyl-CoA:formate C-acetyltransferase, EC 2.3.1.54
   CoA + Pyruvate -> Acetyl-CoA + Formate  (cytosol)

4. (S)-Malate:NADP+ oxidoreductase(oxaloacetate-decarboxylating), EC 1.1.1.38, 1.1.1.39, 1.1.1.40, 4.1.1.3
   NADP + L-Malate <-> NADPH + CO2 + Pyruvate  (cytosol)

5. Oxaloacetate carboxy-lyase, EC 4.1.1.3
   Oxaloacetate + H+ -> CO2 + Pyruvate  (cytosol)

6. Acetyl adenylate:CoA ligase (AMP-forming), EC 6.2.1.1
   CoA + Acetyl adenylate -> AMP + Acetyl-CoA  (cytosol)

7. Acetate:CoA ligase (AMP-forming), EC 6.2.1.1
   PPi + Acetyl adenylate -> ATP + Acetate + H+  (cytosol)

8. NTP:pyruvate O2-phosphotransferase, EC 2.7.1.40
   Phosphoenolpyruvate + NDP -> Pyruvate + NTP  (cytosol)

Subsystem: Pyruvate metabolism